Biotin biosynthesis in Mycobacterium timonense

Class: Cofactor biosynthesis. Proteins placed by automatic annotation (unreviewed entries).

Sub-pathway: 7,8-diaminononanoate from 8-amino-7-oxononanoate (SAM route)
Step 1 of 1: adenosylmethionine--8-amino-7-oxononanoate transaminase (EC 2.6.1.62). Genes: bioA (MTIM_22980, A0A7I9Z6B7)
  (8S)-8-amino-7-oxononanoate + S-adenosyl-L-methionine = S-adenosyl-4-methylsulfanyl-2-oxobutanoate + (7R,8S)-7,8-diammoniononanoate [RHEA:16861]

Sub-pathway: biotin from 7,8-diaminononanoate
Step 1 of 2: dethiobiotin synthase (EC 6.3.3.3). Genes: bioD (MTIM_22960, A0A7I9Z6W3)
  (7R,8S)-7,8-diammoniononanoate + CO2 + ATP = (4R,5S)-dethiobiotin + ADP + phosphate + 3 H(+) [RHEA:15805]
Step 2 of 2: biotin synthase (EC 2.8.1.6). Genes: bioB (MTIM_22880, A0A7I9Z6B0)
  (4R,5S)-dethiobiotin + (sulfur carrier)-SH + 2 reduced [2Fe-2S]-[ferredoxin] + 2 S-adenosyl-L-methionine = (sulfur carrier)-H + biotin + 2 5'-deoxyadenosine + 2 L-methionine + 2 oxidized [2Fe-2S]-[ferredoxin] [RHEA:22060]
